Pathway: Mismatch repair - Bacterioplanes sanyensis
KEGG pathway bsan03430
Organism: Bacterioplanes sanyensis (Prokaryotes > Bacteria > other Gammaproteobacteria > Bacterioplanes)
Genes are placed on KEGG's reference pathway by orthology. The organism may not use every step.
Class: Genetic Information Processing > Replication and repair

DNA mismatch repair (MMR) is a highly conserved biological pathway that plays a key role in maintaining genomic stability. MMR corrects DNA mismatches generated during DNA replication, thereby preventing mutations from becoming permanent in dividing cells. MMR also suppresses homologous recombination and was recently shown to play a role in DNA damage signaling. Defects in MMR are associated with genome-wide instability, predisposition to certain types of cancer including HNPCC, resistance to certain chemotherapeutic agents, and abnormalities in meiosis and sterility in mammalian systems. The Escherichia coli MMR pathway has been extensively studied and is well characterized. In E. coli, the mismatch-activated MutS-MutL-ATP complex licenses MutH to incise the nearest unmethylated GATC sequence. UvrD and an exonuclease generate a gap. This gap is filled by pol III and DNA ligase. The GATC sites are then methylated by Dam. Several human MMR proteins have been identified based on their homology to E. coli MMR proteins. These include human homologs of MutS and MutL. Although E. coli MutS and MutL proteins are homodimers, human MutS and MutL homologs are heterodimers. The role of hemimethylated dGATC sites as a signal for strand discrimination is not conserved from E. coli to human. Human MMR is presumed to be nick-directed in vivo, and is thought to discriminate daughter and template strands using a strand-specific nick.

Genes:
  mutS (CHH28_08790): DNA mismatch repair protein MutS [K03555]
  CHH28_09465: DNA mismatch repair protein MutL [K03572]
  CHH28_05200: DNA helicase II [K03657; EC 5.6.2.4]
  CHH28_09895: hypothetical protein [K03657; EC 5.6.2.4]
  CHH28_12505: exodeoxyribonuclease I [K01141; EC 3.1.11.1]
  CHH28_15390: exodeoxyribonuclease VII large subunit [K03601; EC 3.1.11.6]
  CHH28_06865: exodeoxyribonuclease VII small subunit [K03602; EC 3.1.11.6]
  recJ (CHH28_17280): single-stranded-DNA-specific exonuclease RecJ [K07462; EC 3.1.-.-]
  CHH28_09330: single-stranded DNA-binding protein [K03111]
  CHH28_18540: DNA polymerase III subunit alpha [K02337; EC 2.7.7.7]
  CHH28_04410: DNA polymerase III subunit beta [K02338; EC 2.7.7.7]
  CHH28_13870: hypothetical protein [K02343; EC 2.7.7.7]
  CHH28_08110: DNA polymerase III subunit delta [K02340; EC 2.7.7.7]
  holB (CHH28_14855): DNA polymerase III subunit delta' [K02341; EC 2.7.7.7]
  CHH28_09840: DNA polymerase III subunit epsilon [K02342; EC 2.7.7.7]
  CHH28_13990: DNA polymerase III subunit epsilon [K02342; EC 2.7.7.7]
  CHH28_16810: DNA polymerase III subunit epsilon [K02342; EC 2.7.7.7]
  CHH28_16195: DNA polymerase III subunit chi [K02339; EC 2.7.7.7]
  CHH28_13560: DNA ligase (NAD(+)) LigA [K01972; EC 6.5.1.2]
